Organism: Vibrio chagasii. Proteins placed by automatic annotation (unreviewed entries).

Sub-pathway: acetoacetate and fumarate from L-phenylalanine
Step 1 of 6: phenylalanine 4-monooxygenase (EC 1.14.16.1). Genes: BTO10_06615 (A0A2S7VRN5)
  (6R)-L-erythro-5,6,7,8-tetrahydrobiopterin + L-phenylalanine + O2 = (4aS,6R)-4a-hydroxy-L-erythro-5,6,7,8-tetrahydrobiopterin + L-tyrosine [RHEA:20273]

Pathway: L-phenylalanine degradation (amino-acid degradation) in Vibrio chagasii.
